Organism: Shewanella frigidimarina NCIMB 400. Proteins placed by automatic annotation (unreviewed entries).

Member: lipid IVA 3-deoxy-D-manno-octulosonic acid transferase (EC 2.4.99.12). Genes: Sfri_3936 (Q07W53)
  lipid IVA (E. coli) + CMP-3-deoxy-beta-D-manno-octulosonate = alpha-Kdo-(2->6)-lipid IVA (E. coli) + CMP + H(+) [RHEA:28066]
Member: 3-deoxy-D-manno-octulosonic acid kinase (EC 2.7.1.166). Genes: kdkA (Sfri_3935, Q07W54)
  an alpha-Kdo-(2->6)-lipid IVA + ATP = a 4-O-phospho-alpha-Kdo-(2->6)-lipid IVA + ADP + H(+) [RHEA:74271]

Pathway: LPS core biosynthesis (bacterial outer membrane biogenesis) in Shewanella frigidimarina NCIMB 400.
